Organism: Natronolimnobius baerhuensis. Proteins placed by automatic annotation (unreviewed entries).

Sub-pathway: D-ribose 5-phosphate from D-ribulose 5-phosphate (non-oxidative stage)
Step 1 of 1: ribose-5-phosphate isomerase (EC 5.3.1.6). Genes: rpiA (B2G88_13685, A0A202E5G7)
  aldehydo-D-ribose 5-phosphate = D-ribulose 5-phosphate [RHEA:14657]

Sub-pathway: D-ribulose 5-phosphate from D-glucose 6-phosphate (oxidative stage)
Step 1 of 3: glucose-6-phosphate dehydrogenase [NAD(P)(+)] (EC 1.1.1.363). Genes: B2G88_12075 (A0A202EA89)
  D-glucose 6-phosphate + NAD(+) = 6-phospho-D-glucono-1,5-lactone + NADH + H(+) [RHEA:38215]

Not placed at a step:
Member: phosphogluconate dehydrogenase (NAD(+)-dependent, decarboxylating) (EC 1.1.1.343). Genes: B2G88_11840 (A0A202E9U0)
  6-phospho-D-gluconate + NAD(+) = D-ribulose 5-phosphate + CO2 + NADH [RHEA:33023]

Pathway: pentose phosphate pathway (carbohydrate degradation) in Natronolimnobius baerhuensis.
